Fatty acid biosynthesis in Lactobacillus iners DSM 13335

Class: Lipid metabolism. Proteins placed by automatic annotation (unreviewed entries).

Other members. Genes: acpP (HMPREF0520_1037, C8PD67)
